# FZD3
Organism: Sus scrofa

Ligands in cell-cell communication lists:
- CTHRC1: listed by ConnectomeDB2025; inferred from the human pair; PMID 18606138
- MYOC: listed by ConnectomeDB2025; inferred from the human pair; PMID 19188438
- TSKU: listed by ConnectomeDB2025; inferred from the human pair; PMID 33790026
- WNT1: listed by ConnectomeDB2025; inferred from the human pair; PMID 16116452
- WNT2B: listed by ConnectomeDB2025; inferred from the human pair; PMID 39229119
- WNT3A: listed by ConnectomeDB2025; inferred from the human pair; PMID 18212053
- WNT5A: listed by ConnectomeDB2025; inferred from the human pair; PMID 39174501